A KEGG organism pathway
Organism: Devosia polycyclovorans (Prokaryotes > Bacteria > Alphaproteobacteria > Devosia)
Derived from the reference map by orthology, which does not show that the pathway is active here.

Reaction sequence 1
Step 1: L-Glutamate => L-Glutamyl 5-phosphate. ATP + L-Glutamate <=> ADP + L-Glutamyl 5-phosphate (R00239, EC 2.7.2.11). Catalysed by glutamate 5-kinase: proB (ACE4RL_03000).
Step 2: L-Glutamyl 5-phosphate => L-Glutamate 5-semialdehyde. L-Glutamate 5-semialdehyde + Orthophosphate + NADP+ <=> L-Glutamyl 5-phosphate + NADPH + H+ (R03313, EC 1.2.1.41). Catalysed by glutamate-5-semialdehyde dehydrogenase: ACE4RL_02995.
Step 3: L-Glutamate 5-semialdehyde <=> (S)-1-Pyrroline-5-carboxylate. L-Glutamate 5-semialdehyde <=> (S)-1-Pyrroline-5-carboxylate + H2O (R03314). Non-enzymatic.
Step 4: (S)-1-Pyrroline-5-carboxylate <=> L-Proline. L-Proline + NADP+ <=> (S)-1-Pyrroline-5-carboxylate + NADPH + H+ (R01251, EC 1.5.1.2). Catalysed by pyrroline-5-carboxylate reductase: proC (ACE4RL_08100).

Reaction sequence 2
Step 1: L-Arginine => L-Ornithine. L-Arginine + H2O <=> L-Ornithine + Urea (R00551, EC 3.5.3.1). Catalysed by arginase: rocF (ACE4RL_13610).
Step 2: L-Ornithine => Putrescine. L-Ornithine <=> Putrescine + CO2 (R00670, EC 4.1.1.17). Catalysed by ornithine decarboxylase: ACE4RL_11250.

Reaction sequence 3
Step 1: L-Proline => (S)-1-Pyrroline-5-carboxylate. L-Proline + Quinone <=> (S)-1-Pyrroline-5-carboxylate + Hydroquinone (R01253, EC 1.5.5.2). Catalysed by RHH-type transcriptional regulator, proline utilization regulon repressor / proline dehydrogenase / delta 1-pyrroline-5-carboxylate dehydrogenase: putA (ACE4RL_15855).
Step 2: (S)-1-Pyrroline-5-carboxylate <=> L-Glutamate 5-semialdehyde. L-Glutamate 5-semialdehyde <=> (S)-1-Pyrroline-5-carboxylate + H2O (R03314). Non-enzymatic.
Step 3: L-Glutamate 5-semialdehyde => L-Glutamate. L-Glutamate 5-semialdehyde + NADP+ + H2O <=> L-Glutamate + NADPH + H+ (R13148, EC 1.2.1.88). Catalysed by RHH-type transcriptional regulator, proline utilization regulon repressor / proline dehydrogenase / delta 1-pyrroline-5-carboxylate dehydrogenase: putA.

Further reactions
* N4-Acetylaminobutanal => 4-Acetamidobutanoate. N4-Acetylaminobutanal + NAD+ + H2O <=> 4-Acetamidobutanoate + NADH + H+ (R05050, EC 1.2.1.3). Catalysed by aldehyde dehydrogenase (NAD+): ACE4RL_17725.
* gamma-L-Glutamylputrescine => gamma-Glutamyl-gamma-aminobutyraldehyde. gamma-L-Glutamylputrescine + H2O + Oxygen <=> gamma-Glutamyl-gamma-aminobutyraldehyde + Ammonia + Hydrogen peroxide (R07415, EC 1.4.3.-). Catalysed by gamma-glutamylputrescine oxidase: ACE4RL_07170.
* (S)-1-Pyrroline-5-carboxylate <=> L-Proline. L-Proline + NAD+ <=> (S)-1-Pyrroline-5-carboxylate + NADH + H+ (R01248, EC 1.5.1.2). Catalysed by pyrroline-5-carboxylate reductase: proC.
* 4-Aminobutyraldehyde => 4-Aminobutanoate. 4-Aminobutyraldehyde + NADP+ + H2O <=> 4-Aminobutanoate + NADPH + H+ (R01986, EC 1.2.1.3). Catalysed by aldehyde dehydrogenase (NAD+): ACE4RL_17725.
* 4-Aminobutyraldehyde => 4-Aminobutanoate. 4-Aminobutyraldehyde + NAD+ + H2O <=> 4-Aminobutanoate + NADH + H+ (R02549, EC 1.2.1.19, 1.2.1.3). Catalysed by aldehyde dehydrogenase (NAD+): ACE4RL_17725; aminobutyraldehyde dehydrogenase: ACE4RL_07185.
* Carboxyspermidine => Spermidine. Carboxyspermidine <=> Spermidine + CO2 (R09081, EC 4.1.1.96). Catalysed by carboxynorspermidine decarboxylase: ACE4RL_09020.
* Creatinine => N-Methylhydantoin. Creatinine + H2O <=> N-Methylhydantoin + Ammonia (R02922, EC 3.5.4.21). Catalysed by cytosine/creatinine deaminase: ACE4RL_07225.
* L-Glutamate 5-semialdehyde => L-Glutamate. L-Glutamate 5-semialdehyde + NAD+ + H2O <=> L-Glutamate + NADH + H+ (R00245, EC 1.2.1.88). Catalysed by RHH-type transcriptional regulator, proline utilization regulon repressor / proline dehydrogenase / delta 1-pyrroline-5-carboxylate dehydrogenase: putA.
* (S)-1-Pyrroline-5-carboxylate => L-Glutamate. (S)-1-Pyrroline-5-carboxylate + NAD+ + 2 H2O <=> L-Glutamate + NADH + H+ (R00707, EC 1.2.1.88). Catalysed by RHH-type transcriptional regulator, proline utilization regulon repressor / proline dehydrogenase / delta 1-pyrroline-5-carboxylate dehydrogenase: putA.
* L-1-Pyrroline-3-hydroxy-5-carboxylate => Hydroxyproline. Hydroxyproline + NAD+ <=> L-1-Pyrroline-3-hydroxy-5-carboxylate + NADH + H+ (R03291, EC 1.5.1.2). Catalysed by pyrroline-5-carboxylate reductase: proC.
* L-1-Pyrroline-3-hydroxy-5-carboxylate => Hydroxyproline. Hydroxyproline + NADP+ <=> L-1-Pyrroline-3-hydroxy-5-carboxylate + NADPH + H+ (R03293, EC 1.5.1.2). Catalysed by pyrroline-5-carboxylate reductase: proC.
* L-4-Hydroxyglutamate semialdehyde => L-erythro-4-Hydroxyglutamate. L-erythro-4-Hydroxyglutamate + NADH + H+ <=> L-4-Hydroxyglutamate semialdehyde + NAD+ + H2O (R05051, EC 1.2.1.88). Catalysed by RHH-type transcriptional regulator, proline utilization regulon repressor / proline dehydrogenase / delta 1-pyrroline-5-carboxylate dehydrogenase: putA.
* L-erythro-4-Hydroxyglutamate => (4R)-4-Hydroxy-2-oxoglutarate. L-erythro-4-Hydroxyglutamate + 2-Oxoglutarate <=> (4R)-4-Hydroxy-2-oxoglutarate + L-Glutamate (R05052, EC 2.6.1.1). Catalysed by aspartate aminotransferase: ACE4RL_06435, ACE4RL_08350; aspartate aminotransferase: ACE4RL_17000.
* L-1-Pyrroline-3-hydroxy-5-carboxylate => L-erythro-4-Hydroxyglutamate. L-1-Pyrroline-3-hydroxy-5-carboxylate + NAD+ + 2 H2O <=> L-erythro-4-Hydroxyglutamate + NADH + H+ (R04444, EC 1.2.1.88). Catalysed by RHH-type transcriptional regulator, proline utilization regulon repressor / proline dehydrogenase / delta 1-pyrroline-5-carboxylate dehydrogenase: putA.
* L-1-Pyrroline-3-hydroxy-5-carboxylate => L-erythro-4-Hydroxyglutamate. L-1-Pyrroline-3-hydroxy-5-carboxylate + NADP+ + 2 H2O <=> L-erythro-4-Hydroxyglutamate + NADPH + H+ (R04445, EC 1.2.1.88). Catalysed by RHH-type transcriptional regulator, proline utilization regulon repressor / proline dehydrogenase / delta 1-pyrroline-5-carboxylate dehydrogenase: putA.
* L-Ornithine <=> L-Proline. L-Ornithine <=> L-Proline + Ammonia (R00671, EC 4.3.1.12). Catalysed by ornithine cyclodeaminase: ACE4RL_13615.
* Carboxynorspermidine => Norspermidine. Carboxynorspermidine <=> Norspermidine + CO2 (R09082, EC 4.1.1.96). Catalysed by carboxynorspermidine decarboxylase: ACE4RL_09020.

Name of this pathway: Arginine and proline metabolism - Devosia polycyclovorans
KEGG pathway dpv00330
Class: Metabolism > Amino acid metabolism

Modules complete in this genome
* Polyamine biosynthesis, arginine => ornithine => putrescine (M00134)
* Proline biosynthesis, glutamate => proline (M00015)
* Proline degradation, proline => glutamate (M00970)
